Membrane Lipid Metabolism in Lactobacillus paucivorans DSM 22467
Subsystem of EMBL GEMs Lactobacillus paucivorans DSM 22467, a genome-scale metabolic model of Lactobacillus paucivorans DSM 22467. It holds 8 reactions and 9 genes.
The model file names no subsystems; reactions are grouped by the subsystem or pathway that their identifiers have in BiGG, VMH, KEGG or MetaCyc, so a group may be only a fragment of its pathway.

1. Acetyl-CoA C-acetyltransferase (ACACT1r), EC 2.3.1.9
   2 Acetyl-CoA <-> Acetoacetyl-CoA + CoA  (cytosol)
   Genes: WP_057878796.1

2. Acetyl-CoA C-acyltransferase (butanoyl-CoA) (r) (ACACT2r), EC 2.3.1.9
   Acetyl-CoA + Butanoyl-CoA <-> 3-Oxohexanoyl-CoA + CoA  (cytosol)
   Genes: WP_057878796.1

3. Acetyl-CoA carboxylase (ACCOAC), EC 6.4.1.2
   Acetyl-CoA + ATP + Bicarbonate -> ADP + H+ + Malonyl-CoA + Phosphate  (cytosol)
   Genes: WP_056973842.1 and WP_056973843.1 and WP_056986346.1 and WP_056986349.1

4. Malonyl-CoA-ACP transacylase (MCOATA), EC 2.3.1.86
   Acyl carrier protein + Malonyl-CoA <-> CoA + Malonyl-[acyl-carrier protein]  (cytosol)
   Genes: WP_056986344.1 or (WP_056986344.1 and WP_057879196.1)

5. Beta-ketoacyl-ACP synthase (KAS14), EC 2.3.1.86
   Acetyl-ACP + H+ + Malonyl-[acyl-carrier protein] -> Acyl carrier protein + Acetoacetyl-ACP + CO2  (cytosol)
   Genes: WP_056973858.1 or WP_057877457.1

6. Acetyl-CoA ACP transacylase (ACOATA), EC 2.3.1.86
   Acyl carrier protein + Acetyl-CoA <-> Acetyl-ACP + CoA  (cytosol)
   Genes: WP_056973858.1 or WP_057877457.1 or (WP_056973858.1 and WP_057879196.1)

7. Beta-ketoacyl-ACP synthase (2) (KAS15), EC 2.3.1.180
   Acetyl-CoA + H+ + Malonyl-[acyl-carrier protein] -> Acetoacetyl-ACP + CO2 + CoA  (cytosol)
   Genes: WP_056973858.1 or WP_057877457.1

8. Malonyl-ACP decarboxylase (MACPD), EC 4.1.1.87
   H+ + Malonyl-[acyl-carrier protein] -> Acetyl-ACP + CO2  (cytosol)
   Genes: WP_056973858.1 or WP_057877457.1

Genes: WP_057878796.1, WP_056973842.1, WP_056973843.1, WP_056986346.1, WP_056986349.1, WP_056973858.1, WP_057877457.1, WP_057879196.1, WP_056986344.1